A KEGG organism pathway
Organism: Panthera pardus (leopard) (Eukaryotes > Animals > Mammals > Carnivora)
Genes are placed on KEGG's reference pathway by orthology. The organism may not use every step.

Interactions and regulation (reference wiring, genes placed by orthology)
* Key: -> activation, -| inhibition, => induced expression, =| repressed expression, --- binding, -+- dissociation, ..> indirect effect, -/- lost interaction, ... state change.
* RORA/RORB/RORC is linked to NFIL3, BMAL1 and CRY1/CRY2 (relation type not given)
* CREB1 is linked to PER1/PER2/PER3 (relation type not given)
* NR1D1/NR1D2 is linked to NFIL3, BMAL1 and CRY1/CRY2 (relation type not given)
* NFIL3 is linked to RORA/RORB/RORC, NR1D1/NR1D2 and PER1/PER2/PER3 (relation type not given)
* BHLHE40/BHLHE41 is linked to BMAL1 (relation type not given)
* DBP is linked to RORA/RORB/RORC, NR1D1/NR1D2 and PER1/PER2/PER3 (relation type not given)
* The complex of CRY1/CRY2 + PER2 + CSNK1D/CSNK1E is linked to the complex of BMAL1 + CLOCK/NPAS2 (relation type not given)
* The complex of BMAL1 + CLOCK/NPAS2 is linked to CRY1/CRY2, PER1/PER2/PER3, BHLHE40/BHLHE41, DBP and NR1D1/NR1D2 (relation type not given)
* CSNK1D/CSNK1E is linked to PER1/PER2/PER3 (relation type not given)
* The complex of RBX1 group (RBX1, CUL1, SKP1, 109271783 [SKP1]) + FBXW11/BTRC is linked to PER1/PER2/PER3 (relation type not given)
* The complex of RBX1 group + FBXL21P is linked to CRY1/CRY2 (relation type not given)
* FBXL21P is linked to FBXL3 (relation type not given)
* The complex of RBX1 group + FBXL3 is linked to CRY1/CRY2 (relation type not given)
* PRKAA2 group (PRKAA2, PRKAA1, PRKAB2, PRKAB1, PRKAG1, PRKAG2, PRKAG3) is linked to CRY1/CRY2 (relation type not given)

Genes
* CLOCK (109278868): circadian locomoter output cycles kaput protein [K02223; EC 2.3.1.48]
* CRY1 (109265466): cryptochrome [K02295]
* CRY2 (109279246): cryptochrome [K02295]
* BMAL1 (109271159): aryl hydrocarbon receptor nuclear translocator-like protein 1 [K02296]
* PER2 (109264827): period circadian protein homolog 2 isoform X1 [K02633]
* SKP1 (109250862): S-phase kinase-associated protein 1 [K03094]
* 109271783: S-phase kinase-associated protein 1 [K03094]
* CUL1 (109269217): cullin-1 isoform X1 [K03347]
* FBXW11 (109267495): F-box/WD repeat-containing protein 11 isoform X1 [K03362]
* BTRC (109272793): F-box/WD repeat-containing protein 1A isoform X1 [K03362]
* NR1D1 (109247438): nuclear receptor subfamily 1 group D member 1 [K03728]
* BHLHE40 (109254656): class B basic helix-loop-helix protein 2 [K03729]
* BHLHE41 (109268753): class B basic helix-loop-helix protein 3 [K03730]
* RBX1 (109265611): E3 ubiquitin-protein ligase RBX1 [K03868; EC 2.3.2.32]
* CREB1 (109265159): cyclic AMP-responsive element-binding protein 1 isoform X1 [K05870]
* PRKAA2 (109266797): 5'-AMP-activated protein kinase catalytic subunit alpha-2 isoform X1 [K07198; EC 2.7.11.31]
* PRKAA1 (109275841): 5'-AMP-activated protein kinase catalytic subunit alpha-1 isoform X1 [K07198; EC 2.7.11.31]
* PRKAB2 (109259142): 5'-AMP-activated protein kinase subunit beta-2 isoform X1 [K07199]
* PRKAB1 (109277549): 5'-AMP-activated protein kinase subunit beta-1 [K07199]
* PRKAG1 (109249057): 5'-AMP-activated protein kinase subunit gamma-1 isoform X1 [K07200]
* PRKAG2 (109252396): 5'-AMP-activated protein kinase subunit gamma-2 isoform X1 [K07200]
* PRKAG3 (109265053): 5'-AMP-activated protein kinase subunit gamma-3 isoform X1 [K07200]
* NR1D2 (109251403): nuclear receptor subfamily 1 group D member 2 [K08531]
* RORA (109262552): RAR-related orphan receptor alpha [K08532]
* RORB (109275387): RAR-related orphan receptor beta [K08533]
* RORC (109257052): RAR-related orphan receptor gamma [K08534]
* CSNK1D (109276747): casein kinase I isoform X1 [K08959; EC 2.7.11.1]
* CSNK1E (109265563): casein kinase I isoform X1 [K08960; EC 2.7.11.1]
* NPAS2 (109268336): neuronal PAS domain-containing protein 2 [K09026]
* DBP (109253125): albumin D box-binding protein [K09056]
* NFIL3 (109275519): nuclear factor, interleukin 3 regulated [K09059]
* FBXL3 (109264205): F-box/LRR-repeat protein 3 isoform X1 [K10269]
* FBXL21P (109250826): F-box/LRR-repeat protein 21 [K10287]
* PER1 (109245902): period circadian protein 1 [K21944]
* PER3 (109273869): period circadian protein 3 [K21945]

The pathway described above: Circadian rhythm - Panthera pardus (leopard)
KEGG pathway ppad04710
Class: Organismal Systems > Environmental adaptation

Circadian rhythm is an internal biological clock, which enables to sustain an approximately 24-hour rhythm in the absence of environmental cues. In mammals, the circadian clock mechanism consists of cell-autonomous transcription-translation feedback loops that drive rhythmic, 24-hour expression patterns of core clock components. The first negative feedback loop is a rhythmic transcription of period genes (PER1, PER2, and PER3) and chryptochrome genes (CRY1 and CRY2). PER and CRY proteins form a heterodimer, which acts on the CLOCK/BMAL1 heterodimer to repress its own transcription. PER and CRY proteins are phosphorylated by casein kinase epsilon (CKIepsilon), which leads to degradation and restarting of the cycle. The second loop is a positive feedback loop driven by the CLOCK/BMAL1 heterodimer, which initiates transcription of target genes containing E-box cis-regulatory enhancer sequences.
